AMP biosynthesis via de novo pathway in Candidatus Accumulibacter adjunctus

Class: Purine metabolism. Proteins placed by automatic annotation (unreviewed entries).

Sub-pathway: AMP from IMP
Step 1 of 2: adenylosuccinate synthase (EC 6.3.4.4). Genes: purA (AW08_02616, A0A011NPI2)
  IMP + L-aspartate + GTP = N(6)-(1,2-dicarboxyethyl)-AMP + GDP + phosphate + 2 H(+) [RHEA:15753]
Step 2 of 2: adenylosuccinate lyase (EC 4.3.2.2). Genes: purB (AW08_01061, A0A011PQY8)
  (2S)-2-[5-amino-1-(5-phospho-beta-D-ribosyl)imidazole-4-carboxamido]succinate = 5-amino-1-(5-phospho-beta-D-ribosyl)imidazole-4-carboxamide + fumarate [RHEA:23920]
  N(6)-(1,2-dicarboxyethyl)-AMP = fumarate + AMP [RHEA:16853]
